FMN biosynthesis in Mycetomoellerius zeteki

Class: Cofactor biosynthesis. Proteins placed by automatic annotation (unreviewed entries).

Other members. Genes: ALC60_00309 (A0A151XJV1)
